Organism: Solanum lycopersicum
Source: MapMan bin assignment (MapMan store resource 539)

Genes assigned to this bin (2):
- LOC101267611 (calvin cycle protein CP12-1, chloroplastic)
- Solyc04g082910

MapMan bin: Photosynthesis > calvin cycle > glyceraldehyde 3-phosphate dehydrogenase (GAPDH) activity > regulatory protein (CP12) of GAPDH activity
Identifier: 1.2.3.2
Parent bin: Photosynthesis > calvin cycle > glyceraldehyde 3-phosphate dehydrogenase (GAPDH) activity
